CDP-diacylglycerol biosynthesis in Chlorobaculum thiosulfatiphilum

Class: Phospholipid metabolism. Proteins placed by automatic annotation (unreviewed entries).

Sub-pathway: CDP-diacylglycerol from sn-glycerol 3-phosphate
Step 3 of 3: phosphatidate cytidylyltransferase (EC 2.7.7.41). Genes: FGF66_05775 (A0A5C4S781)
  a 1,2-diacyl-sn-glycero-3-phosphate + CTP + H(+) = a CDP-1,2-diacyl-sn-glycerol + diphosphate [RHEA:16229]
